# Pathogenic Escherichia coli infection - Tupaia chinensis (Chinese tree shrew)
KEGG pathway tup05130
Organism: Tupaia chinensis (Chinese tree shrew) (Eukaryotes > Animals > Mammals > Scandentia)
The steps and any description are KEGG's general ones. This genome's genes are matched to them by orthology.
Class: Human Diseases > Infectious disease: bacterial

Interactions and regulation (reference wiring, genes placed by orthology):
Key: -> activation, -| inhibition, => induced expression, =| repressed expression, --- binding, -+- dissociation, ..> indirect effect, -/- lost interaction, ... state change.
RAC1 -> the complex of WASF1/WASF2/WASF3 + ABI1 + NCKAP1/NCKAP1L + CYFIP2/CYFIP1 + BRK1
CYTH3 group (CYTH3, CYTH2, CYTH1, CYTH4) -> ARF6
ARF6 -> ARF1
ARF1 -> the complex of WASF1/WASF2/WASF3 + ABI1 + NCKAP1/NCKAP1L + CYFIP2/CYFIP1 + BRK1
ARHGEF1 -> RHOA; CDC42
CDC42 -> ACTB/ACTG1 (indirect effect)
RHOA -> ACTB/ACTG1 (indirect effect)
WASF1/WASF2/WASF3 -> ACTR2 group (ACTR2, ACTR3B, ACTR3, ARPC5, ARPC5L, ARPC4, ARPC3, ARPC1B, ARPC1A, ARPC2)
ACTR2 group -> ACTB/ACTG1
MYO1B group (MYO1B, MYO1G, MYO1H, MYO1A, MYO1C, MYO1F, MYO1E, MYO1D, MYO5B, MYO5A, MYO5C, MYO6, MYO10, MYH10, MYH11, MYH14) --- ACTB/ACTG1
RAC1 -> WASF2
WASF2 -> ACTR2 group
F2 -> LPAR1 group (LPAR1, LPAR2, LPAR4, LPAR5, F2R)
LPAR1 group -> GNA12/GNA13
GNA12/GNA13 -> ARHGEF1/ARHGEF11/ARHGEF12
ARHGEF1/ARHGEF11/ARHGEF12 -> RHOA
RHOA -> ROCK1/ROCK2
1-Acyl-sn-glycerol 3-phosphate -> LPAR1 group
NHERF1 -> EZR
EZR -> RHOA (indirect effect)
TUBAL3 group (TUBAL3, TUBA8, TUBA1C, TUBA4A, TUBA3E, TUBA3D, 102470651 [TUBA], 102492330 [TUBA], 102496850 [TUBA], 106733869 [TUBA]) -| ARHGEF2
ARHGEF2 -> RHOA
CDC42 -> HMGA2/WASL
HMGA2/WASL -> ACTR2 group
TUBB2B group (TUBB2B, TUBB4B, TUBB6, TUBB, TUBB1, TUBB4A, TUBB3, 102471515 [TUBB], 102503050 [TUBB]) -| ARHGEF2
IL1B -> IL1R1
IL1R1 -> the complex of MYD88 + TIRAP
PTPN6/PTPN11/102498455 [PTPN11] -| TRAF6
TRAF6 -> the complex of TAB1/TAB2/TAB3 + MAP3K7
the complex of TAB1/TAB2/TAB3 + MAP3K7 -> the complex of IKBKB + CHUK + IKBKG (phosphorylation)
the complex of TAB1/TAB2/TAB3 + MAP3K7 -> MAPK3/MAPK1; MAPK8/MAPK10/MAPK9; MAPK13 group (MAPK13, MAPK11, MAPK14, MAPK12) (indirect effect)
the complex of IKBKB + CHUK + IKBKG phosphorylates NFKBIA/NFKBIB
NFKBIA/NFKBIB -+- the complex of RELA + NFKB1
the complex of RELA + NFKB1 => TNF; IL1B; IL6 group (IL6, 102490996 [IL6], 106733357 [IL6], 106733358 [IL6], 106733575 [IL6], 106733746 [IL6], 106734037 [IL6], 106734038 [IL6], 106734039 [IL6]); CXCL8
MAPK8/MAPK10/MAPK9 -> FOS/JUN (phosphorylation)
FOS/JUN => TNF; IL1B; IL6 group; CXCL8
MAPK3/MAPK1 -> FOS/JUN (phosphorylation)
MAPK13 group -> FOS/JUN (phosphorylation)
NCK1/NCK2 -> WIPF3/WIPF1/WIPF2
WIPF3/WIPF1/WIPF2 -> HMGA2/WASL
Lipopolysaccharide -> TLR4
TLR4 -> the complex of MYD88 + TIRAP
TLR5 -> MYD88
MYD88 -> IRAK1/IRAK4
IRAK1/IRAK4 -> TRAF6
RPS3 -> RELA
TNF -> TNFRSF1A
TNFRSF1A -> TRADD; the complex of FADD + TRADD
TRADD -> C8G
C8G -> RIPK1
RIPK1 -> the complex of TAB1/TAB2/TAB3 + MAP3K7
the complex of FADD + TRADD -> CASP8
CASP8 -> CASP3/102487119 [CASP3]; CASP7
GAPDH/102480827 [GAPDH]/102498628 [GAPDH] -> C8G
TNFSF10 -> 102489149 [TNFRSF10A_B]/102497170 [TNFRSF10A_B]
102489149 [TNFRSF10A_B]/102497170 [TNFRSF10A_B] -> FADD
FADD -> CASP8
FASLG -> FAS
FAS -> FADD
TMBIM6 -| BAK1; BAX
BAX -> 102468854 [CYC] group (102468854 [CYC], 102479545 [CYC], 102492983 [CYC], 102496191 [CYC], 102503296 [CYC], 102503343 [CYC], 106733204 [CYC], 106734104 [CYC], 106734874 [CYC], 106735223 [CYC], 106735631 [CYC], 106735729 [CYC], 106735920 [CYC]) (indirect effect)
102468854 [CYC] group -> CASP9
CASP9 -> CASP3/102487119 [CASP3]; CASP7
BAK1 -> 102468854 [CYC] group (indirect effect)
ABCF2 -| CASP9 (indirect effect)
NAIP -> NLRP4/102497759 [NLRP4]
NLRP4/102497759 [NLRP4] -> the complex of PYCARD + CASP1
NLRP3 -> the complex of PYCARD + CASP1
Lipopolysaccharide -> CASP4/102468460 [CASP4]
CASP4/102468460 [CASP4] -> CASP1
CASP1 -> IL18; IL1B

Genes:
102480827: glyceraldehyde-3-phosphate dehydrogenase-like [K00134; EC 1.2.1.12]
GAPDH (102492039): glyceraldehyde-3-phosphate dehydrogenase [K00134; EC 1.2.1.12]
102498628: glyceraldehyde-3-phosphate dehydrogenase-like [K00134; EC 1.2.1.12]
F2 (102468231): coagulation factor II, thrombin [K01313; EC 3.4.21.5]
CASP1 (102490614): caspase 1 [K01370; EC 3.4.22.36]
BAX (102471776): BCL2 associated X, apoptosis regulator [K02159]
CASP3 (102472926): caspase 3 [K02187; EC 3.4.22.56]
102487119: caspase-3-like [K02187; EC 3.4.22.56]
FADD (102489799): Fas associated via death domain [K02373]
NFKB1 (102487413): nuclear factor kappa B subunit 1 [K02580]
NFKBIB (102496652): NFKB inhibitor beta [K02581]
RIPK1 (102502622): receptor interacting serine/threonine kinase 1 [K02861; EC 2.7.11.1]
RPS3 (102492057): small subunit ribosomal protein S3e [K02985]
TNF (102497973): tumor necrosis factor [K03156]
TNFRSF1A (102493692): TNF receptor superfamily member 1A [K03158]
TRADD (102478636): TNFRSF1A associated via death domain [K03171]
C8G (102473925): TNF receptor-associated factor 2 [K03173; EC 2.3.2.27]
TRAF6 (102482652): TNF receptor associated factor 6 [K03175; EC 2.3.2.27]
F2R (102485895): coagulation factor II thrombin receptor [K03914]
LPAR4 (102500888): lysophosphatidic acid receptor 4 [K04275]
LPAR1 (102503029): lysophosphatidic acid receptor 1 [K04289]
LPAR2 (102502351): lysophosphatidic acid receptor 2 [K04291]
GNA12 (102501406): G protein subunit alpha 12 [K04346]
MAPK3 (102483057): mitogen-activated protein kinase 3 [K04371; EC 2.7.11.24]
MAPK1 (102496453): mitogen-activated protein kinase 1 [K04371; EC 2.7.11.24]
FOS (102491199): Fos proto-oncogene, AP-1 transcription factor subunit [K04379]
IL1R1 (102492414): interleukin 1 receptor type 1 [K04386]
FASLG (102502878): Fas ligand [K04389]
FAS (102476587): Fas cell surface death receptor [K04390]
RAC1 (102479102): ras-related C3 botulinum toxin substrate 1 (rho family, small GTP binding protein Rac1) [K04392]
CDC42 (102488344): cell division cycle 42 [K04393]
102468460: caspase-13-like [K04394; EC 3.4.22.57, 3.4.22.64]
CASP4 (102489894): caspase 4 [K04394; EC 3.4.22.57, 3.4.22.64]
CASP7 (102470949): caspase 7 [K04397; EC 3.4.22.60]
CASP8 (102498355): caspase 8 [K04398; EC 3.4.22.61]
CASP9 (102470940): caspase 9 [K04399; EC 3.4.22.62]
TAB1 (102479566): TGF-beta activated kinase 1 (MAP3K7) binding protein 1 [K04403]
TAB2 (102478674): TGF-beta-activated kinase 1 and MAP3K7-binding protein 2 [K04404]
PAK1 (102495430): p21 (RAC1) activated kinase 1 [K04409; EC 2.7.11.1]
PAK2 (102472173): p21 (RAC1) activated kinase 2 [K04410; EC 2.7.11.1]
MAP3K7 (102477331): mitogen-activated protein kinase kinase kinase 7 [K04427; EC 2.7.11.25]
MAPK8 (102472233): mitogen-activated protein kinase 8 [K04440; EC 2.7.11.24]
MAPK10 (102475730): mitogen-activated protein kinase 10 [K04440; EC 2.7.11.24]
MAPK9 (102497095): mitogen-activated protein kinase 9 [K04440; EC 2.7.11.24]
MAPK13 (102481241): mitogen-activated protein kinase 13 [K04441; EC 2.7.11.24]
MAPK11 (102487603): mitogen-activated protein kinase 11 [K04441; EC 2.7.11.24]
MAPK14 (102495693): mitogen-activated protein kinase 14 [K04441; EC 2.7.11.24]
MAPK12 (102501733): mitogen-activated protein kinase 12 [K04441; EC 2.7.11.24]
JUN (102496870): Jun proto-oncogene, AP-1 transcription factor subunit [K04448]
CHUK (102501308): conserved helix-loop-helix ubiquitous kinase [K04467; EC 2.7.11.10]
RHOA (102487039): ras homolog family member A [K04513]
ROCK1 (102481136): Rho associated coiled-coil containing protein kinase 1 [K04514; EC 2.7.11.39]
IL1B (102475138): interleukin 1 beta [K04519]
GNA13 (102488219): G protein subunit alpha 13 [K04639]
TNFSF10 (102501703): tumor necrosis factor superfamily member 10 [K04721]
102489149: tumor necrosis factor receptor superfamily member 10A/B [K04722]
102497170: tumor necrosis factor receptor superfamily member 10A/B [K04722]
MYD88 (102499350): myeloid differentiation primary response 88 [K04729]
IRAK1 (102473549): interleukin 1 receptor associated kinase 1 [K04730; EC 2.7.11.1]
IRAK4 (102490347): interleukin 1 receptor associated kinase 4 [K04733; EC 2.7.11.1]
NFKBIA (102494635): NFKB inhibitor alpha [K04734]
RELA (102490451): RELA proto-oncogene, NF-kB subunit [K04735]
TIRAP (102471752): TIR domain containing adaptor protein [K05403]
102490996: interleukin 6 [K05405]
IL6 (102496137): interleukin-6 [K05405]
106733357: interleukin 6 [K05405]
106733358: interleukin 6 [K05405]
106733575: interleukin 6 [K05405]
106733746: interleukin 6 [K05405]
106734037: interleukin 6 [K05405]
106734038: interleukin 6 [K05405]
106734039: interleukin 6 [K05405]
IL18 (102488248): interleukin 18 [K05482]
BAIAP2 (102469092): BAI1 associated protein 2 [K05627]
ACTB (102479926): actin beta [K05692]
ACTG1 (102498431): actin gamma 1 [K05692]
PTPN6 (102488290): protein tyrosine phosphatase, non-receptor type 6 [K05697; EC 3.1.3.48]
TJP1 (102502102): tight junction protein 1 [K05701]
FYN (102498676): FYN proto-oncogene, Src family tyrosine kinase [K05703; EC 2.7.10.2]
SRC (102491807): SRC proto-oncogene, non-receptor tyrosine kinase [K05704; EC 2.7.10.2]
ITGB1 (102489284): integrin subunit beta 1 [K05719]
PAK3 (102500036): p21 (RAC1) activated kinase 3 [K05733; EC 2.7.11.1]
WASF2 (102501983): WAS protein family member 2 [K05748]
CYFIP2 (102471543): cytoplasmic FMR1 interacting protein [K05749]
CYFIP1 (102478164): cytoplasmic FMR1 interacting protein [K05749]
NCKAP1 (102491104): NCK-associated protein 1 [K05750]
NCKAP1L (102493001): NCK-associated protein 1 [K05750]
BRK1 (102502815): chromosome 3 open reading frame 10 [K05752]
WASF1 (102489813): WAS protein family member 1 [K05753]
ARPC5 (102477219): actin related protein 2/3 complex subunit 5 [K05754]
ARPC5L (102496042): actin related protein 2/3 complex subunit 5 like [K05754]
ARPC4 (102471845): actin related protein 2/3 complex subunit 4 [K05755]
ARPC3 (102498064): actin related protein 2/3 complex subunit 3 [K05756]
ARPC1B (102502946): actin related protein 2/3 complex subunit 1B [K05757]
ARPC1A (102503375): actin related protein 2/3 complex subunit 1A [K05757]
ARPC2 (102472609): actin related protein 2/3 complex subunit 2 [K05758]
WASF3 (102475767): WAS protein family member 3 [K06083]
CLDN19 (102468327): claudin 19 [K06087]
CLDN2 (102469395): claudin 2 [K06087]
CLDN18 (102471054): claudin 18 [K06087]
CLDN8 (102472009): claudin 8 [K06087]
CLDN17 (102472434): claudin 17 [K06087]
CLDN11 (102472509): claudin 11 [K06087]
PTTG1IP2 (102472864): claudin 12 [K06087]
CLDN23 (102475979): claudin 23 [K06087]
CLDN15 (102476089): claudin 15 [K06087]
CLDN10 (102476100): claudin 10 [K06087]
CLDN7 (102484753): claudin 7 [K06087]
102486539: claudin [K06087]
CLDN20 (102488439): claudin 20 [K06087]
CLDN16 (102488449): claudin 16 [K06087]
CLDN1 (102488870): claudin 1 [K06087]
CLDN3 (102491061): claudin 3 [K06087]
CLDN4 (102491473): claudin 4 [K06087]
CLDN5 (102495990): claudin 5 [K06087]
CLDN14 (102496359): claudin 14 [K06087]
CLDN25 (102498905): claudin 25 [K06087]
CLDN6 (102500394): claudin 6 [K06087]
CLDN9 (102500801): claudin 9 [K06087]
CLDN24 (102502456): putative claudin-24 [K06087]
OCLN (102476637): occludin [K06088]
CTTN (102486767): cortactin [K06106]
HCLS1 (102497910): hematopoietic cell-specific Lyn substrate 1 [K06106]
ABCF2 (102500841): ATP-binding cassette, subfamily F, member 2 [K06185]
ABL1 (102470554): ABL proto-oncogene 1, non-receptor tyrosine kinase [K06619; EC 2.7.10.2]
102473679: uncharacterized LOC102473679 [K06856]
102498935: uncharacterized LOC102498935 [K06856]
106733485: uncharacterized LOC106733485 [K06856]
IKBKB (102467954): inhibitor of nuclear factor kappa B kinase subunit beta [K07209; EC 2.7.11.10]
IKBKG (102476758): inhibitor of nuclear factor kappa B kinase subunit gamma [K07210]
PTPN11 (102485136): protein tyrosine phosphatase, non-receptor type 11 [K07293; EC 3.1.3.48]
102498455: tyrosine-protein phosphatase non-receptor type 11-like [K07293; EC 3.1.3.48]
NCK1 (102496748): NCK adaptor protein 1 [K07365]
102470651: tubulin alpha-8 chain [K07374]
TUBAL3 (102480185): tubulin alpha like 3 [K07374]
TUBA8 (102481330): tubulin alpha 8 [K07374]
102492330: tubulin alpha-3 chain [K07374]
TUBA1C (102494910): tubulin alpha-1C chain [K07374]
TUBA4A (102496008): tubulin alpha-4A chain [K07374]
102496850: tubulin alpha-1A chain [K07374]
TUBA3E (102501396): tubulin alpha 3e [K07374]
TUBA3D (102503378): tubulin alpha 3d [K07374]
106733869: tubulin alpha chain [K07374]
102471515: tubulin beta-2A chain-like [K07375]
TUBB2B (102471932): tubulin beta-2 chain [K07375]
TUBB4B (102477413): tubulin beta 4B class IVb [K07375]
TUBB6 (102480234): tubulin beta 6 class V [K07375]
TUBB (102484851): tubulin beta class I [K07375]
TUBB1 (102488733): tubulin beta 1 class VI [K07375]
TUBB4A (102488849): tubulin beta 4A class IVa [K07375]
TUBB3 (102500179): tubulin beta 3 class III [K07375]
102503050: tubulin beta-2A chain-like [K07375]
ARHGEF12 (102469549): Rho guanine nucleotide exchange factor 12 [K07532]
RAB1A (102475393): RAB1A, member RAS oncogene family [K07874]
ARF1 (102502051): ADP-ribosylation factor 1 [K07937]
ARF6 (102476416): ADP ribosylation factor 6 [K07941]
EZR (102490073): ezrin [K08007]
LPAR5 (102491630): lysophosphatidic acid receptor 5 [K08390]
102468854: cytochrome c [K08738]
102479545: cytochrome c [K08738]
102492983: cytochrome c [K08738]
102496191: cytochrome c [K08738]
102503296: cytochrome c [K08738]
102503343: cytochrome c [K08738]
106733204: cytochrome c [K08738]
106734104: cytochrome c [K08738]
106734874: cytochrome c [K08738]
106735223: cytochrome c [K08738]
106735631: cytochrome c [K08738]
106735729: cytochrome c [K08738]
106735920: cytochrome c [K08738]
CXCL8 (102471344): C-X-C motif chemokine ligand 8 [K10030]
TLR4 (102501464): toll like receptor 4 [K10160]
TLR5 (102478354): toll like receptor 5 [K10168]
MYH10 (102468642): myosin heavy chain 10 [K10352]
MYH11 (102480946): myosin heavy chain 11 [K10352]
MYH14 (102481346): myosin heavy chain 14 [K10352]
MYO1B (102474504): myosin IB [K10356]
MYO1G (102475636): myosin IG [K10356]
MYO1H (102485929): unconventional myosin-Ih [K10356]
MYO1A (102486077): myosin IA [K10356]
MYO1C (102489091): myosin IC [K10356]
MYO1F (102498559): myosin IF [K10356]
MYO1E (102500631): myosin IE [K10356]
MYO1D (106735473): myosin ID [K10356]
MYO5B (102473487): myosin VB [K10357]
MYO5A (102486748): myosin VA [K10357]
MYO5C (102487144): myosin VC [K10357]
MYO6 (102500584): myosin VI [K10358]
102492365: nucleolin [K11294]
NUCLEOLIN (102497443): nucleolin [K11294]
ARHGEF1 (102484536): Rho guanine nucleotide exchange factor 1 [K12330]
ARHGEF11 (102475544): Rho guanine nucleotide exchange factor 11 [K12331]
MYO10 (102487673): myosin X [K12559]
ARHGEF2 (102480580): Rho/Rac guanine nucleotide exchange factor 2 [K12791]
TAB3 (102491788): TGF-beta activated kinase 1/MAP3K7 binding protein 3 [K12793]
PYCARD (102485294): PYD and CARD domain containing [K12799]
NLRP3 (102492932): NLR family pyrin domain containing 3 [K12800]
NAIP (102476225): NLR family apoptosis inhibitory protein [K12807]
NHERF1 (102469825): SLC9A3 regulator 1 [K13365]
SEC24C (102474555): SEC24 homolog C, COPII coat complex component [K14007]
SEC24A (102480708): SEC24 homolog A, COPII coat complex component [K14007]
SEC24B (102489186): SEC24 homolog B, COPII coat complex component [K14007]
SEC24D (102499473): SEC24 homolog D, COPII coat complex component [K14007]
BAK1 (102476690): BCL2 antagonist/killer 1 [K14021]
ACTR2 (102474683): ARP2 actin related protein 2 homolog [K17260]
ROCK2 (102490242): Rho associated coiled-coil containing protein kinase 2 [K17388; EC 2.7.11.39]
CYTH3 (102469284): cytohesin 3 [K18441]
CYTH2 (102478515): cytohesin 2 [K18441]
CYTH1 (102485408): cytohesin 1 [K18441]
CYTH4 (102496101): cytohesin 4 [K18441]
ACTR3B (102472106): ARP3 actin related protein 3 homolog B [K18584]
ACTR3 (102474947): ARP3 actin related protein 3 homolog [K18584]
WIPF3 (102472651): WAS\/WASL interacting protein family member 3 [K19475]
WIPF1 (102476048): WAS\/WASL interacting protein family member 1 [K19475]
WIPF2 (102496742): WAS\/WASL interacting protein family member 2 [K19475]
NCK2 (102497440): NCK adaptor protein 2 [K19862]
BAIAP2L1 (102470834): BAI1 associated protein 2 like 1 [K20127]
102502675: brain-specific angiogenesis inhibitor 1-associated protein 2-like protein 1 [K20127]
TMED10 (102483397): transmembrane p24 trafficking protein 10 [K20352]
TMBIM6 (102476488): Bax inhibitor 1 [K21889]
102497759: NACHT, LRR and PYD domains-containing protein 4-like [K22265]
NLRP4 (102502526): NLR family pyrin domain containing 4 [K22265]
HMGA2 (102477533): high mobility group AT-hook 2 [K23612]
WASL (102482798): Wiskott-Aldrich syndrome like [K23612]
ABI1 (102480744): abl interactor 1 [K23649]
